EMBL GEMs Chloroflexus islandicus isl 2: Glycolysis / Gluconeogenesis
Organism: Chloroflexus islandicus isl 2
21 reactions and 32 genes.
The model file names no subsystems; reactions are grouped by the subsystem or pathway that their identifiers have in BiGG, VMH, KEGG or MetaCyc, so a group may be only a fragment of its pathway.

reaction | equation | compartment | EC | gene rule | PMID
ENO: Enolase | D-Glycerate 2-phosphate <-> H2O + Phosphoenolpyruvate | cytosol | 4.2.1.11 | WP_066788676.1 | -
PYK: Pyruvate kinase | ADP + H+ + Phosphoenolpyruvate -> ATP + Pyruvate | cytosol | 2.7.1.40 | WP_066782805.1 or WP_066789404.1 | -
LDH_L: L-lactate dehydrogenase | L-Lactate + NAD+ <-> H+ + NADH + Pyruvate | cytosol | 1.1.1.27 | WP_066788978.1 | -
PDH: Pyruvate dehydrogenase | CoA + NAD+ + Pyruvate -> Acetyl-CoA + CO2 + NADH | cytosol | 2.3.1.12 | WP_066787662.1 and WP_066791346.1 and WP_066791347.1 and WP_066791349.1 | -
POR_syn: Pyruvate-ferredoxin oxidoreductase | CoA + Pyruvate + 2 Oxidized ferredoxin -> Acetyl-CoA + CO2 + H+ + 2 Reduced ferredoxin | cytosol | 1.2.7.1, 1.2.7.11 | WP_066782347.1 | -
GCCc: Glycine-cleavage complex | NAD+ + Dihydrolipolprotein -> H+ + NADH + Lipoylprotein | cytosol | 1.8.1.4 | WP_066787662.1 | -
HEX1: Hexokinase (D-glucose:ATP) | ATP + D-Glucose -> ADP + D-Glucose 6-phosphate + H+ | cytosol | 2.7.1.2 | WP_066782819.1 or WP_066784826.1 or WP_066787570.1 | -
PGI: Glucose-6-phosphate isomerase | D-Glucose 6-phosphate <-> D-Fructose 6-phosphate | cytosol | 5.3.1.9 | WP_066791292.1 | -
PFK: Phosphofructokinase | ATP + D-Fructose 6-phosphate -> ADP + D-Fructose 1,6-bisphosphate + H+ | cytosol | 2.7.1.11 | WP_066782476.1 or WP_066788027.1 or WP_066789533.1 | -
FBP: Fructose-bisphosphatase | D-Fructose 1,6-bisphosphate + H2O -> D-Fructose 6-phosphate + Phosphate | cytosol | 3.1.3.11 | WP_066790437.1 or WP_066790586.1 | -
PEPCK_re: PEPCK re | GTP + Oxaloacetate -> CO2 + GDP + Phosphoenolpyruvate | cytosol | 4.1.1.32 | WP_066784802.1 | -
PGM: Phosphoglycerate mutase | D-Glycerate 2-phosphate <-> 3-Phospho-D-glycerate | cytosol | 5.4.2.12 | WP_066784897.1 or WP_066785394.1 or WP_066786504.1 or WP_066790103.1 or WP_066790252.1 | -
PGK: Phosphoglycerate kinase | 3-Phospho-D-glycerate + ATP <-> 3-Phospho-D-glyceroyl phosphate + ADP | cytosol | 2.7.2.3 | WP_066789588.1 | -
GAPD: Glyceraldehyde-3-phosphate dehydrogenase | Glyceraldehyde 3-phosphate + NAD+ + Phosphate <-> 3-Phospho-D-glyceroyl phosphate + H+ + NADH | cytosol | 1.2.1.59 | WP_066788713.1 | -
GAPDi_nadp: Glyceraldehyde-3-phosphate dehydrogenase (NAD(P)+) (phosphorylating) | 3-Phospho-D-glyceroyl phosphate + H+ + NADPH -> Glyceraldehyde 3-phosphate + NADP+ + Phosphate | cytosol | 1.2.1.59 | WP_066788713.1 | -
TPI: Triose-phosphate isomerase | Dihydroxyacetone phosphate <-> Glyceraldehyde 3-phosphate | cytosol | 5.3.1.1 | WP_066789588.1 or WP_066791042.1 | -
GLBRAN2: 1,4-alpha-glucan branching enzyme (glycogen -> bglycogen) | Glycogen -> Branching glycogen | cytosol | 2.4.1.18 | WP_066786539.1 | -
GLDBRAN2: Glycogen debranching enzyme (bglycogen -> glycogen) | Branching glycogen -> Glycogen | cytosol | 2.4.1.18 | WP_066791540.1 | -
GLCP: Glycogen phosphorylase | Glycogen + Phosphate -> D-Glucose 1-phosphate | cytosol | - | WP_066785653.1 or WP_066786539.1 or WP_066787623.1 | -
GLGC: Glucose-1-phosphate adenylyltransferase | ATP + D-Glucose 1-phosphate + H+ -> ADPglucose + Diphosphate | cytosol | 2.7.7.27 | WP_066785778.1 | -
GLCS1: Glycogen synthase (ADPGlc) | ADPglucose -> ADP + Glycogen + H+ | cytosol | 2.4.1.21 | - | -